Pathway: Base excision repair - Vibrio parahaemolyticus UCM-V493
KEGG pathway vph03410
Organism: Vibrio parahaemolyticus UCM-V493 (Prokaryotes > Bacteria > other Gammaproteobacteria > Vibrio)
Derived from the reference map by orthology, which does not show that the pathway is active here.
Class: Genetic Information Processing > Replication and repair

Base excision repair (BER) is the predominant DNA damage repair pathway for the processing of small base lesions, derived from oxidation and alkylation damages. BER is normally defined as DNA repair initiated by lesion-specific DNA glycosylases and completed by either of the two sub-pathways: short-patch BER where only one nucleotide is replaced and long-patch BER where 2-13 nucleotides are replaced. Each sub-pathway of BER relies on the formation of protein complexes that assemble at the site of the DNA lesion and facilitate repair in a coordinated fashion. This process of complex formation appears to provide an increase in specificity and efficiency to the BER pathway, thereby facilitating the maintenance of genome integrity by preventing the accumulation of highly toxic repair intermediates.

## Genes
* VPUCM_2213: Endonuclease III [K10773; EC 3.2.2.-, 4.2.99.18]
* VPUCM_0491: Uracil-DNA glycosylase, family 1 [K03648; EC 3.2.2.27]
* VPUCM_2708: A/G-specific adenine glycosylase [K03575; EC 3.2.2.31]
* VPUCM_0189: Formamidopyrimidine-DNA glycosylase [K10563; EC 3.2.2.23, 4.2.99.18]
* VPUCM_20039: ADA regulatory protein [K13529; EC 3.2.2.21]
* VPUCM_2036: DNA-3-methyladenine glycosylase [K01246; EC 3.2.2.20]
* VPUCM_2205: Exodeoxyribonuclease III [K01142; EC 3.1.11.2]
* VPUCM_0489: Endonuclease IV [K01151; EC 3.1.21.2]
* VPUCM_0101: DNA polymerase I [K02335; EC 2.7.7.7]
* VPUCM_0502: Single-stranded-DNA-specific exonuclease RecJ [K07462; EC 3.1.-.-]
* VPUCM_2428: DNA ligase [K01972; EC 6.5.1.2]
